Transport in Pseudovibrio axinellae DSM 24994
Subsystem of EMBL GEMs Pseudovibrio axinellae DSM 24994, a genome-scale metabolic model of Pseudovibrio axinellae DSM 24994. It holds 75 reactions and 95 genes.
The model file names no subsystems; reactions are grouped by the subsystem or pathway that their identifiers have in BiGG, VMH, KEGG or MetaCyc, so a group may be only a fragment of its pathway.

reaction | equation | compartment | EC | gene rule | PMID
2 Phosphoglycolate transport inout via proton symport | H+ [extracellular space] + 2-Phosphoglycolate [extracellular space] <=> 2-Phosphoglycolate [cytosol] + H+ [cytosol] | several | - | - | -
3  AMP transport inout via proton symport | 3'-AMP [extracellular space] + H+ [extracellular space] <=> H+ [cytosol] + 3'-AMP [cytosol] | several | - | - | -
3  CMP transport in via proton symport | 3'-cmp [extracellular space] + H+ [extracellular space] <=> H+ [cytosol] + 3'-cmp [cytosol] | several | - | - | -
Guanosine 3  phsophate transport inout via proton symport | 3'-GMP [extracellular space] + H+ [extracellular space] <=> H+ [cytosol] + 3'-GMP [cytosol] | several | - | - | -
3  UMP transport in via proton symport | 3'-UMP [extracellular space] + H+ [extracellular space] <=> H+ [cytosol] + 3'-UMP [cytosol] | several | - | - | -
4-hydroxy-L-threonine transport | 4-Hydroxy-L-threonine [extracellular space] <=> 4-Hydroxy-L-threonine [periplasm] | several | - | WP_068003245.1 | -
6 Phospho D gluconate transport inout via proton symport | H+ [extracellular space] + 6-Phospho-D-gluconate [extracellular space] <=> 6-Phospho-D-gluconate [cytosol] + H+ [cytosol] | several | - | - | -
Adenosine transport in via proton symport | Adenosine [extracellular space] + H+ [extracellular space] => Adenosine [cytosol] + H+ [cytosol] | several | - | WP_068000628.1 | -
L-alanine transport via ABC system | ATP [cytosol] + H2O [cytosol] + L-Alanine [extracellular space] => ADP [cytosol] + L-Alanine [cytosol] + H+ [cytosol] + Phosphate [cytosol] | several | - | WP_068003842.1 and WP_068003864.1 and WP_068004541.1 and WP_068004819.1 and WP_068005381.1 | -
L-arabinose transport via proton symport | L-Arabinose [extracellular space] + H+ [extracellular space] <=> L-Arabinose [cytosol] + H+ [cytosol] | several | - | WP_074882195.1 | -
L asparagine reversible transport via proton symport | L-Asparagine [extracellular space] + H+ [extracellular space] <=> L-Asparagine [cytosol] + H+ [cytosol] | several | - | - | -
Calcium efflux  via ABC system | ATP [cytosol] + Calcium [cytosol] + H2O [cytosol] => ADP [cytosol] + H+ [cytosol] + Phosphate [cytosol] + Calcium [extracellular space] | several | 3.6.3, 3.6.3.8 | WP_068003320.1 | -
Calcium transport inout via proton antiporter | Calcium [cytosol] + H+ [extracellular space] <=> H+ [cytosol] + Calcium [extracellular space] | several | - | WP_068006120.1 | -
Choline sulfate transport in via ABC system | ATP [cytosol] + H2O [cytosol] + Choline sulfate [extracellular space] => ADP [cytosol] + H+ [cytosol] + Phosphate [cytosol] + Choline sulfate [cytosol] | several | - | - | -
Citrate transport in via Ni complex | Citrate [extracellular space] + H+ [extracellular space] + Nickel [extracellular space] => Citrate [cytosol] + H+ [cytosol] + Nickel [cytosol] | several | - | - | -
COAt | Coenzyme A [extracellular space] <=> Coenzyme A [cytosol] | several | - | - | -
Cobalt (Co+2) transport via diffusion (extracellular to cytoplasm) | Co2+ [cytosol] <=> Co2+ [extracellular space] | several | - | - | -
Copper export via ATPase | ATP [cytosol] + Cu2+ [cytosol] + H2O [cytosol] => ADP [cytosol] + H+ [cytosol] + Phosphate [cytosol] + Cu2+ [extracellular space] | several | 3.6.3.4 | WP_068003772.1 or WP_082825710.1 | -
Cytidine transport in via proton symport | Cytidine [extracellular space] + H+ [extracellular space] => Cytidine [cytosol] + H+ [cytosol] | several | - | WP_068000628.1 | -
D-alanine transport via proton symport | D-Alanine [extracellular space] + H+ [extracellular space] <=> D-Alanine [cytosol] + H+ [cytosol] | several | - | WP_068002008.1 | -
Dextrin transport in via proton symport | H+ [extracellular space] + Dextrin [extracellular space] => H+ [cytosol] + Dextrin [cytosol] | several | - | - | -
1-deoxy-d-xyluose transport | 1-deoxy-D-xylulose [extracellular space] <=> 1-deoxy-D-xylulose [periplasm] | several | - | WP_068003245.1 | -
Iron (II) transport via ABC system | ATP [cytosol] + H2O [cytosol] + Fe2+ [extracellular space] => ADP [cytosol] + Fe2+ [cytosol] + H+ [cytosol] + Phosphate [cytosol] | several | - | WP_068005574.1 or WP_068010638.1 or (WP_068006819.1 and WP_068010622.1) | -
Iron (III) transport via ABC system | ATP [cytosol] + H2O [cytosol] + Fe3+ [extracellular space] => ADP [cytosol] + Fe3+ [cytosol] + H+ [cytosol] + Phosphate [cytosol] | several | 3.6.3.30 | WP_068006819.1 and WP_068010622.1 | -
Ferric iron uptake, plasma membrane | Fe3+ [extracellular space] => Fe3+ [cytosol] | several | - | WP_068010341.1 | -
Formate transport in via proton symport | Formate [extracellular space] + H+ [extracellular space] => Formate [cytosol] + H+ [cytosol] | several | - | WP_068000739.1 | -
D-fructose transport via PEP:Pyr PTS | Phosphoenolpyruvate [cytosol] + D-Fructose [extracellular space] => D-Fructose 1-phosphate [cytosol] + Pyruvate [cytosol] | several | - | WP_068005608.1 or (WP_068008918.1 and WP_068008969.1) or (WP_068008933.1 and WP_068008936.1) | -
D-fructose transport in via proton symport (periplasm) | D-Fructose [periplasm] + H+ [periplasm] => D-Fructose [cytosol] + H+ [cytosol] | several | - | - | -
D galactose transport in via proton symport | D-Galactose [extracellular space] + H+ [extracellular space] => D-Galactose [cytosol] + H+ [cytosol] | several | - | WP_074882195.1 | -
D-glucose transport via ABC system | ATP [cytosol] + H2O [cytosol] + D-Glucose [extracellular space] => ADP [cytosol] + D-Glucose [cytosol] + H+ [cytosol] + Phosphate [cytosol] | several | 3.6.3.17 | WP_068002943.1 and WP_068006704.1 and WP_068006705.1 | -
D-glucuronate transport via proton symport, reversible | D-Glucuronate [extracellular space] + H+ [extracellular space] <=> D-Glucuronate [cytosol] + H+ [cytosol] | several | - | - | -
L-glutamate transport via ABC system | ATP [cytosol] + H2O [cytosol] + L-Glutamate [extracellular space] => ADP [cytosol] + L-Glutamate [cytosol] + H+ [cytosol] + Phosphate [cytosol] | several | 3.6.3.21 | WP_068000637.1 and WP_068010668.1 | -
Glycine transport via ABC system | ATP [cytosol] + H2O [cytosol] + Glycine [periplasm] => ADP [cytosol] + Glycine [cytosol] + H+ [cytosol] + Phosphate [cytosol] | several | - | WP_068000895.1 and WP_068000898.1 and WP_068000901.1 and WP_068001181.1 | -
Glycine betaine transport via ABC system | ATP [cytosol] + H2O [cytosol] + Glycine betaine [extracellular space] => ADP [cytosol] + Glycine betaine [cytosol] + H+ [cytosol] + Phosphate [cytosol] | several | - | WP_068001684.1 and WP_068007871.1 and WP_068007916.1 | -
Glycine betaine transport via proton symport, reversible | Glycine betaine [extracellular space] + H+ [extracellular space] <=> Glycine betaine [cytosol] + H+ [cytosol] | several | - | WP_068002904.1 or WP_068009222.1 | -
Sn-Glycerol 3-phosphate transport via ABC system | ATP [cytosol] + H2O [cytosol] + Glycerol 3-phosphate [extracellular space] => ADP [cytosol] + Glycerol 3-phosphate [cytosol] + H+ [cytosol] + Phosphate [cytosol] | several | 3.6.3.20 | WP_068005081.1 and WP_068005082.1 and WP_068005084.1 | -
Hexadecanoate transport via proton symport | H+ [periplasm] + Hexadecanoate (n-C16:0) [periplasm] => H+ [cytosol] + Hexadecanoate (n-C16:0) [cytosol] | several | - | WP_068001343.1 or WP_068002208.1 | -
L-isoleucine transport via ABC system | ATP [cytosol] + H2O [cytosol] + L-Isoleucine [extracellular space] => ADP [cytosol] + H+ [cytosol] + L-Isoleucine [cytosol] + Phosphate [cytosol] | several | - | WP_068003842.1 and WP_068003864.1 and WP_068004541.1 and WP_068004819.1 and WP_068005381.1 | -
Inositol transport in via ABC transport | ATP [cytosol] + H2O [cytosol] + Myo-Inositol [extracellular space] => ADP [cytosol] + H+ [cytosol] + Myo-Inositol [cytosol] + Phosphate [cytosol] | several | - | WP_068006522.1 and WP_068006524.1 and WP_068006527.1 and WP_074882311.1 | -
Inositol transport in via proton symport | H+ [extracellular space] + Myo-Inositol [extracellular space] <=> H+ [cytosol] + Myo-Inositol [cytosol] | several | - | WP_074882195.1 | -
Potassium transport via uniport (facilitated diffusion) | Potassium [extracellular space] => Potassium [cytosol] | several | - | WP_068002027.1 | -
L-leucine transport via ABC system | ATP [cytosol] + H2O [cytosol] + L-Leucine [extracellular space] => ADP [cytosol] + H+ [cytosol] + L-Leucine [cytosol] + Phosphate [cytosol] | several | - | WP_068003842.1 and WP_068003864.1 and WP_068004541.1 and WP_068004819.1 and WP_068005381.1 | -
L lysine transport out via proton antiport reversible | L-Lysine [cytosol] + H+ [extracellular space] => H+ [cytosol] + L-Lysine [extracellular space] | several | - | WP_068010100.1 | -
Malate HNa lactate antiporter | L-Lactate [cytosol] + Sodium [cytosol] + 2 H+ [extracellular space] + L-Malate [extracellular space] => 2 H+ [cytosol] + L-Malate [cytosol] + L-Lactate [extracellular space] + Sodium [extracellular space] | several | - | WP_068010018.1 | -
Maltose transport via ABC system | ATP [cytosol] + H2O [cytosol] + Maltose [extracellular space] => ADP [cytosol] + H+ [cytosol] + Maltose [cytosol] + Phosphate [cytosol] | several | 3.6.3.19 | WP_068002943.1 and WP_068006704.1 and WP_068006705.1 | -
MALTHPabc | ATP [cytosol] + H2O [cytosol] + Maltoheptaose [extracellular space] => ADP [cytosol] + H+ [cytosol] + Maltoheptaose [cytosol] + Phosphate [cytosol] | several | - | WP_068002943.1 and WP_068006704.1 and WP_068006705.1 | -
D-mannose transport via PEP:Pyr PTS | Phosphoenolpyruvate [cytosol] + D-Mannose [extracellular space] => D-Mannose 6-phosphate [cytosol] + Pyruvate [cytosol] | several | - | WP_068008918.1 | -
Magnesium transport in/out via permease (no H+) | Magnesium [extracellular space] => Magnesium [cytosol] | several | - | WP_068002910.1 or WP_068004731.1 or WP_068010463.1 | -
Manganese transport via ABC system | ATP [cytosol] + H2O [cytosol] + Mn2+ [extracellular space] => ADP [cytosol] + H+ [cytosol] + Mn2+ [cytosol] + Phosphate [cytosol] | several | 3.6.3.35 | WP_068006060.1 and WP_068006061.1 and WP_068006062.1 and WP_068006064.1 | -
NADH: quinone oxidoreductas, NQR-type | 4 H+ [cytosol] + Sodium [cytosol] + Nicotinamide adenine dinucleotide - reduced [cytosol] + Ubiquinone-8 [cytosol] => Nicotinamide adenine dinucleotide [cytosol] + Ubiquinol-8 [cytosol] + 3 H+ [periplasm] + Sodium [periplasm] | several | - | WP_068010811.1 and WP_068010813.1 and WP_068010814.1 and WP_068010815.1 and WP_068010817.1 and WP_068010819.1 | -
Ammonia ireversible transport (periplasm) | H+ [periplasm] + Ammonium [periplasm] => H+ [cytosol] + Ammonium [cytosol] | several | - | WP_068001357.1 | -
Nitrate transport in via proton symport | H+ [extracellular space] + Nitrate [extracellular space] => H+ [cytosol] + Nitrate [cytosol] | several | - | WP_068006354.1 | -
Pdima translocase | Phthiocerol dimycocerosate A (Mtb) [cytosol] => Phthiocerol dimycocerosate A (Mtb) [extracellular space] | several | - | - | -
Phosphate transport via ABC system | ATP [cytosol] + H2O [cytosol] + Phosphate [extracellular space] => ADP [cytosol] + H+ [cytosol] + 2 Phosphate [cytosol] | several | 3.6.3.27 | WP_068006381.1 | -
Phosphate transport in/out via three Na+ symporter | 3 Sodium [extracellular space] + Phosphate [extracellular space] => 3 Sodium [cytosol] + Phosphate [cytosol] | several | - | WP_068005351.1 or WP_068010664.1 | -
L-proline transport via ABC system | ATP [cytosol] + H2O [cytosol] + L-Proline [extracellular space] => ADP [cytosol] + H+ [cytosol] + Phosphate [cytosol] + L-Proline [cytosol] | several | - | (WP_068001684.1 and WP_068007871.1 and WP_068007916.1) or (WP_068007871.1 and WP_068007916.1 and WP_068007919.1) | -
Putrescine transport via ABC system | ATP [cytosol] + H2O [cytosol] + Putrescine [extracellular space] => ADP [cytosol] + H+ [cytosol] + Phosphate [cytosol] + Putrescine [cytosol] | several | 3.6.3.31 | WP_068010079.1 and WP_068010101.1 and WP_068011228.1 and WP_082825770.1 | -
Agmatine/putrescine antiporter (periplasm) | Putrescine [cytosol] + Agmatine [periplasm] <=> Agmatine [cytosol] + Putrescine [periplasm] | several | - | - | -
QUINtex | Quinate [extracellular space] <=> Quinate [periplasm] | several | - | WP_068006863.1 | -
D-ribose transport via ABC system | ATP [cytosol] + H2O [cytosol] + D-Ribose [extracellular space] => ADP [cytosol] + H+ [cytosol] + Phosphate [cytosol] + D-Ribose [cytosol] | several | 3.6.3.17 | (WP_068002943.1 and WP_068006704.1 and WP_068006705.1) or (WP_068009662.1 and WP_068009665.1 and WP_068009667.1 and WP_068009669.1) | -
L serine reversible transport via proton symport | H+ [extracellular space] + L-Serine [extracellular space] <=> H+ [cytosol] + L-Serine [cytosol] | several | - | WP_068009617.1 | -
Sulfate transport in via proton symport | H+ [extracellular space] + Sulfate [extracellular space] => H+ [cytosol] + Sulfate [cytosol] | several | - | WP_068006326.1 or WP_068006608.1 | -
Sulfur diffusion | Sulfur [extracellular space] <=> Sulfur [cytosol] | several | - | none (spontaneous) | -
Sulfate transport via ABC system | ATP [cytosol] + H2O [cytosol] + Sulfate [extracellular space] => ADP [cytosol] + H+ [cytosol] + Phosphate [cytosol] + Sulfate [cytosol] | several | 3.6.3.25 | WP_068006608.1 | -
Taurine transport via ABC system | ATP [cytosol] + H2O [cytosol] + Taurine [extracellular space] => ADP [cytosol] + H+ [cytosol] + Phosphate [cytosol] + Taurine [cytosol] | several | 3.6.3.36 | WP_068000590.1 and WP_068000594.1 and WP_068000597.1 | -
Thiamine transport via ABC system | ATP [cytosol] + H2O [cytosol] + Thiamin [extracellular space] => ADP [cytosol] + H+ [cytosol] + Phosphate [cytosol] + Thiamin [cytosol] | several | - | WP_068004561.1 and WP_068004563.1 and WP_068004565.1 | -
Thymidine transport in via proton symport | H+ [extracellular space] + Thymidine [extracellular space] => H+ [cytosol] + Thymidine [cytosol] | several | - | WP_068000628.1 | -
Trehalose  transport via ABC system | ATP [cytosol] + H2O [cytosol] + Trehalose [extracellular space] => ADP [cytosol] + H+ [cytosol] + Phosphate [cytosol] + Trehalose [cytosol] | several | - | WP_068002943.1 and WP_068006704.1 and WP_068006705.1 | -
L tryptophan reversible transport via proton symport | H+ [extracellular space] + L-Tryptophan [extracellular space] <=> H+ [cytosol] + L-Tryptophan [cytosol] | several | - | WP_068006917.1 | -
Thiosulfate transport via ABC system | ATP [cytosol] + H2O [cytosol] + Thiosulfate [extracellular space] => ADP [cytosol] + H+ [cytosol] + Phosphate [cytosol] + Thiosulfate [cytosol] | several | 3.6.3.25 | WP_068006608.1 | -
Uracil transport in via proton symport | H+ [extracellular space] + Uracil [extracellular space] => H+ [cytosol] + Uracil [cytosol] | several | - | WP_074882334.1 | -
L-valine transport via ABC system | ATP [cytosol] + H2O [cytosol] + L-Valine [extracellular space] => ADP [cytosol] + H+ [cytosol] + Phosphate [cytosol] + L-Valine [cytosol] | several | - | WP_068003842.1 and WP_068003864.1 and WP_068004541.1 and WP_068004819.1 and WP_068005381.1 | -
Xanthine transport in via proton symport | H+ [extracellular space] + Xanthine [extracellular space] => H+ [cytosol] + Xanthine [cytosol] | several | - | WP_068005544.1 | -
D-xylose transport via ABC system | ATP [cytosol] + H2O [cytosol] + D-Xylose [extracellular space] => ADP [cytosol] + H+ [cytosol] + Phosphate [cytosol] + D-Xylose [cytosol] | several | - | (WP_068002943.1 and WP_068006704.1 and WP_068006705.1) or (WP_068003171.1 and WP_068003174.1 and WP_068003177.1 and WP_068006725.1 and WP_074881772.1) | -
D-xylose transport in via proton symport | H+ [extracellular space] + D-Xylose [extracellular space] => H+ [cytosol] + D-Xylose [cytosol] | several | - | WP_074882195.1 | -

Genes: WP_068003245.1, WP_068000628.1, WP_068003842.1, WP_068003864.1, WP_068004541.1, WP_068004819.1, WP_068005381.1, WP_074882195.1, WP_068003320.1, WP_068006120.1, WP_068003772.1, WP_082825710.1, WP_068002008.1, WP_068005574.1, WP_068010638.1, WP_068006819.1, WP_068010622.1, WP_068010341.1, WP_068000739.1, WP_068005608.1, WP_068008918.1, WP_068008969.1, WP_068008933.1, WP_068008936.1, WP_068002943.1, WP_068006704.1, WP_068006705.1, WP_068000637.1, WP_068010668.1, WP_068000895.1, WP_068000898.1, WP_068000901.1, WP_068001181.1, WP_068001684.1, WP_068007871.1, WP_068007916.1, WP_068002904.1, WP_068009222.1, WP_068005081.1, WP_068005082.1, WP_068005084.1, WP_068001343.1, WP_068002208.1, WP_068006522.1, WP_068006524.1, WP_068006527.1, WP_074882311.1, WP_068002027.1, WP_068010100.1, WP_068010018.1, WP_068002910.1, WP_068004731.1, WP_068010463.1, WP_068006060.1, WP_068006061.1, WP_068006062.1, WP_068006064.1, WP_068010811.1, WP_068010813.1, WP_068010814.1, WP_068010815.1, WP_068010817.1, WP_068010819.1, WP_068001357.1, WP_068006354.1, WP_068006381.1, WP_068005351.1, WP_068010664.1, WP_068007919.1, WP_068010079.1, WP_068010101.1, WP_068011228.1, WP_082825770.1, WP_068006863.1, WP_068009662.1, WP_068009665.1, WP_068009667.1, WP_068009669.1, WP_068009617.1, WP_068006326.1, WP_068006608.1, WP_068000590.1, WP_068000594.1, WP_068000597.1, WP_068004561.1, WP_068004563.1, WP_068004565.1, WP_068006917.1, WP_074882334.1, WP_068005544.1, WP_068003171.1, WP_068003174.1, WP_068003177.1, WP_068006725.1, WP_074881772.1